XMP biosynthesis via salvage pathway in Macrococcoides canis

Class: Purine metabolism. Proteins placed by automatic annotation (unreviewed entries).

Sub-pathway: XMP from xanthine
Step 1 of 1: xanthine phosphoribosyltransferase (EC 2.4.2.22). Genes: xpt (MCCS_25380, A0A1W7AER3)
  XMP + diphosphate = xanthine + 5-phospho-alpha-D-ribose 1-diphosphate [RHEA:10800]
